Pathway: beta-Alanine metabolism - Dysosmobacter welbionis
KEGG pathway obj00410
Organism: Dysosmobacter welbionis (Prokaryotes > Bacteria > Clostridia > Dysosmobacter)
Projected from a reference pathway through KEGG orthologs, so not all of it need apply to this organism.
Class: Metabolism > Metabolism of other amino acids

Reactions
Propanoyl-CoA <=> Propenoyl-CoA. Electron-transferring flavoprotein + Propanoyl-CoA <=> Reduced electron-transferring flavoprotein + Propenoyl-CoA (R04432, EC 1.3.8.1). Catalysed by butyryl-CoA dehydrogenase: EIO64_09500, EIO64_16230.
5,6-Dihydrouracil <=> 3-Ureidopropionate. 5,6-Dihydrouracil + H2O <=> 3-Ureidopropionate (R02269, EC 3.5.2.2). Catalysed by dihydropyrimidinase: hydA (EIO64_03185), hydA (EIO64_15500).
3-Ureidopropionate <=> beta-Alanine. 3-Ureidopropionate + H2O <=> beta-Alanine + CO2 + Ammonia (R00905, EC 3.5.1.6). Catalysed by beta-ureidopropionase / N-carbamoyl-L-amino-acid hydrolase: EIO64_15485.
